Organism: Paraburkholderia ultramafica. Proteins placed by automatic annotation (unreviewed entries).

Member: glycerol-3-phosphate dehydrogenase [NAD(P)(+)] (EC 1.1.1.94); glycerol-3-phosphate dehydrogenase (NAD(+)) (EC 1.1.1.8). Genes: gpsA (LMG28614_04917, A0A6S7BG34)
  sn-glycerol 3-phosphate + NAD(+) = dihydroxyacetone phosphate + NADH + H(+) [RHEA:11092]
  sn-glycerol 3-phosphate + NADP(+) = dihydroxyacetone phosphate + NADPH + H(+) [RHEA:11096]

Pathway: glycerophospholipid metabolism (membrane lipid metabolism) in Paraburkholderia ultramafica.
